Carbohydrate-active enzymes of one genome, by CAZy family (locus or protein name [GenBank protein]).
Glycoside Hydrolases (GH) in 35 proteins; GlycosylTransferases (GT) in 61 proteins; Carbohydrate Esterases (CE) in 3 proteins; Carbohydrate-Binding Modules (CBM) in 14 proteins

GH2 (1): H4K34_08235 [QNR25819.1]
GH3 (1): H4K34_14545 [QNR23584.1]
GH10 (1): H4K34_10890 [QNR22883.1]
GH13 (6): H4K34_00040 [QNR24262.1]; H4K34_13615 [QNR23408.1]; H4K34_15415 [QNR23747.1]; H4K34_07235 [QNR25628.1]; H4K34_07230 [QNR25627.1]; H4K34_07245 [QNR25629.1]
GH15 (1): H4K34_08955 [QNR25956.1]
GH16 (2): H4K34_09305 [QNR22585.1]; H4K34_09330 [QNR22590.1]
GH17 (1): H4K34_09325 [QNR22589.1]
GH20 (1): H4K34_08255 [QNR25823.1]
GH23 (2): H4K34_09455 [QNR22613.1]; H4K34_01935 [QNR24627.1]
GH23+CBM50+CBM50 (1): H4K34_09030 [QNR25971.1]
GH24 (2): H4K34_11285 [QNR22961.1]; H4K34_11500 [QNR23004.1]
GH26+GH26 (1): H4K34_07325 [QNR25644.1]
GH30 (1): H4K34_09310 [QNR22586.1]
GH31 (1): H4K34_13595 [QNR26070.1]
GH53 (1): H4K34_01320 [QNR24512.1]
GH65 (1): H4K34_07220 [QNR25625.1]
GH73 (1): H4K34_12420 [QNR23176.1]
GH73+CBM50+CBM50 (1): H4K34_05755 [QNR25345.1]
GH81+CBM6 (1): H4K34_09320 [QNR22588.1]
GH92 (1): H4K34_08230 [QNR25818.1]
GH149 (1): H4K34_09315 [QNR22587.1]
GH158 (1): H4K34_08870 [QNR25940.1]
GH171 (1): H4K34_00640 [QNR24377.1]
GHnc (1): H4K34_02240 [QNR24684.1]
GT1 (1): H4K34_17480 [QNR24139.1]
GT2 (22): H4K34_12335 [QNR23160.1]; H4K34_10650 [QNR26054.1]; H4K34_14055 [QNR23492.1]; H4K34_16780 [QNR24006.1]; H4K34_01185 [QNR24485.1]; H4K34_02620 [QNR24756.1]; H4K34_17955 [QNR24229.1]; H4K34_12985 [QNR23285.1]; H4K34_11675 [QNR23037.1]; H4K34_09990 [QNR22711.1]; H4K34_08865 [QNR25939.1]; H4K34_00760 [QNR24401.1]; H4K34_15125 [QNR26082.1]; H4K34_14375 [QNR23554.1]; H4K34_12980 [QNR23284.1]; H4K34_18055 [QNR24247.1]; H4K34_10440 [QNR22798.1]; H4K34_16915 [QNR24032.1]; H4K34_10470 [QNR22804.1]; H4K34_14385 [QNR23556.1]; H4K34_16785 [QNR24007.1]; H4K34_10855 [QNR22876.1]
GT3 (1): H4K34_11825 [QNR23065.1]
GT4 (15): H4K34_00635 [QNR24376.1]; H4K34_02605 [QNR24753.1]; H4K34_00755 [QNR24400.1]; H4K34_13060 [QNR23300.1]; H4K34_05725 [QNR25339.1]; H4K34_13055 [QNR23299.1]; H4K34_18060 [QNR24248.1]; H4K34_14225 (fragment) [QNR23526.1]; H4K34_14380 [QNR23555.1]; H4K34_02585 [QNR24749.1]; H4K34_14555 (BshA) [QNR23586.1]; H4K34_02600 [QNR24752.1]; H4K34_02705 [QNR24773.1]; H4K34_01180 [QNR24484.1]; H4K34_01190 [QNR24486.1]
GT5 (1): H4K34_09625 (fragment) [QNR22644.1]
GT9 (1): H4K34_03155 [QNR24854.1]
GT19 (1): H4K34_02955 (LpxB) [QNR24820.1]
GT20 (1): H4K34_08960 [QNR25957.1]
GT28 (1): H4K34_05900 (MurG) [QNR25373.1]
GT30 (1): H4K34_11975 [QNR23092.1]
GT51 (3): H4K34_14135 [QNR23508.1]; H4K34_07295 (PbpC) [QNR25639.1]; H4K34_09000 [QNR25965.1]
GT119 (2): H4K34_00935 (RodA) [QNR24436.1]; H4K34_05895 [QNR25372.1]
GT121 (5): H4K34_10480 [QNR22806.1]; H4K34_12975 [QNR23283.1]; H4K34_05710 [QNR25336.1]; H4K34_01300 [QNR24508.1]; H4K34_10435 [QNR22797.1]
GTnc (6): H4K34_17185 [QNR24081.1]; H4K34_02765 [QNR24785.1]; H4K34_14320 [QNR23544.1]; H4K34_12315 [QNR23156.1]; H4K34_14390 [QNR23557.1]; H4K34_04220 [QNR25061.1]
CE4 (1): H4K34_09745 [QNR26048.1]
CE11 (1): H4K34_05675 [QNR25329.1]
CE14 (1): H4K34_14220 (Bshb1) [QNR23525.1]
CBM48+CBM48+CBM48+CBM48 (1): H4K34_09240 [QNR22572.1]
CBM48+GH13 (1): H4K34_13605 (GlgB) [QNR23406.1]
CBM50+CBM50+CBM50+CBM50 (1): H4K34_15200 [QNR23706.1]
CBM57+CBM57+CBM57+CBM57 (1): H4K34_13575 [QNR23402.1]
CBM98+CBM48+GH13 (1): H4K34_13650 [QNR23414.1]
CBM102+CBM102+CBM102 (1): H4K34_09290 [QNR22582.1]
CBM102+GH16 (1): H4K34_03345 [QNR24890.1]
CBM103+CBM102 (1): H4K34_09335 [QNR22591.1]
CBMnc (1): H4K34_13600 [QNR23405.1]

The entry described above is Croceimicrobium hydrocarbonivorans A20-9.